Organism: Cohnella zeiphila. Proteins placed by automatic annotation (unreviewed entries).

Sub-pathway: IMP from hypoxanthine
Step 1 of 1: hypoxanthine phosphoribosyltransferase (EC 2.4.2.8). Genes: hpt (H7C18_20745, A0A7X0VWU7)
  IMP + diphosphate = hypoxanthine + 5-phospho-alpha-D-ribose 1-diphosphate [RHEA:17973]
  GMP + diphosphate = guanine + 5-phospho-alpha-D-ribose 1-diphosphate [RHEA:25424]

Pathway: IMP biosynthesis via salvage pathway (purine metabolism) in Cohnella zeiphila.
